Organism: Acinetobacter stercoris. Proteins placed by automatic annotation (unreviewed entries).

Sub-pathway: prephenate from chorismate
Step 1 of 1: chorismate mutase (EC 5.4.99.5); prephenate dehydratase (EC 4.2.1.51). Genes: pheA (KPC_2548, A0A2U3N119)
  chorismate = prephenate [RHEA:13897]
  prephenate + H(+) = 3-phenylpyruvate + CO2 + H2O [RHEA:21648]

Not placed at a step:
Other members. Genes: pheA2 (KPC_0019, A0A2U3MTV4)

Pathway: prephenate biosynthesis (metabolic intermediate biosynthesis) in Acinetobacter stercoris.
